EMBL GEMs Ornithinimicrobium pekingense DSM 21552: Inorganic Ion Transport and Metabolism
Organism: Ornithinimicrobium pekingense DSM 21552
39 reactions and 18 genes.
The model file names no subsystems; reactions are grouped by the subsystem or pathway that their identifiers have in BiGG, VMH, KEGG or MetaCyc, so a group may be only a fragment of its pathway.

reaction | equation | compartment | EC | gene rule | PMID
Calcium / sodium antiporter (1:1) | Calcium [cytosol] + Sodium [periplasm] ⇌ Sodium [cytosol] + Calcium [periplasm] | several | - | WP_022922581.1 | -
Chloride transport out via proton antiport (2:1) (periplasm) | H+ [cytosol] + 2 Chloride [periplasm] → 2 Chloride [cytosol] + H+ [periplasm] | several | - | - | -
Cuprous Oxidase (Cu+1) | 4 Cu+ + 4 H+ + O2 → 4 Cu2+ + 2 H2O | periplasm | 1.16.3 | WP_022920011.1 or WP_040657706.1 | -
Copper transport in via permease (no H+) | Cu2+ [periplasm] → Cu2+ [cytosol] | several | - | WP_084617238.1 | -
Copper (Cu+2) ABC transporter (periplasm) | ATP [cytosol] + Cu2+ [cytosol] + H2O [cytosol] → ADP [cytosol] + H+ [cytosol] + Phosphate [cytosol] + Cu2+ [periplasm] | several | 3.6.3.4 | WP_022922611.1 or WP_022922766.1 or WP_084617250.1 | -
Mercury (Hg+2) ABC transporter (periplasm) | ATP [cytosol] + H2O [cytosol] + Hg2+ [cytosol] → ADP [cytosol] + H+ [cytosol] + Phosphate [cytosol] + Hg2+ [periplasm] | several | - | WP_022922611.1 or WP_084617250.1 | -
Mercury (Hg+2) transport out via proton antiport (periplasm) | Hg2+ [cytosol] + H+ [periplasm] → H+ [cytosol] + Hg2+ [periplasm] | several | - | WP_022920373.1 | -
Magnesium (Mg+2) ABC transporter (ubtake, periplasm) | ATP [cytosol] + H2O [cytosol] + Magnesium [periplasm] → ADP [cytosol] + H+ [cytosol] + Magnesium [cytosol] + Phosphate [cytosol] | several | 3.6.3.2 | WP_051145600.1 | -
Molybdate transport via ABC system (periplasm) | ATP [cytosol] + H2O [cytosol] + Molybdate [periplasm] → ADP [cytosol] + H+ [cytosol] + Molybdate [cytosol] + Phosphate [cytosol] | several | 3.6.3.29 | - | -
Sodium transport out via proton antiport (cytoplasm to periplasm) | Sodium [cytosol] + H+ [periplasm] → H+ [cytosol] + Sodium [periplasm] | several | - | WP_022922668.1 or WP_084617636.1 | -
Ammonia reversible transport (periplasm) | Ammonium [periplasm] ⇌ Ammonium [cytosol] | several | - | none (spontaneous) | -
Nickle (Ni+2) ABC transporter (periplasm) | ATP [cytosol] + H2O [cytosol] + Nickel [cytosol] → ADP [cytosol] + H+ [cytosol] + Phosphate [cytosol] + Nickel [periplasm] | several | 3.6.3.24 | WP_022922611.1 or WP_084617250.1 | -
Nickle (Ni+2) transport out via proton antiport (periplasm) | Nickel [cytosol] + H+ [periplasm] → H+ [cytosol] + Nickel [periplasm] | several | - | WP_022920373.1 or WP_084617213.1 | -
NO transport (diffusion) | Nitric oxide [periplasm] ⇌ Nitric oxide [cytosol] | several | - | none (spontaneous) | -
O2 transport via diffusion (periplasm) | O2 [periplasm] ⇌ O2 [cytosol] | several | - | none (spontaneous) | -
Salmochelin S4 Fe III transport via ABC system periplasm | ATP [cytosol] + H2O [cytosol] + Salmochelin-S4-Fe-III [periplasm] → ADP [cytosol] + H+ [cytosol] + Phosphate [cytosol] + Salmochelin-S4-Fe-III [cytosol] | several | - | - | -
Salmochelin S4 Fe III reduction Fe III unloading | Reduced FMN + 2 Salmochelin-S4-Fe-III → 2 Fe2+ + FMN + 2 H+ + 2 Salmochelin-S4 | cytosol | - | - | -
Iron (Fe+2) transport out via proton antiport (periplasm) | Fe2+ [cytosol] + H+ [periplasm] → H+ [cytosol] + Fe2+ [periplasm] | several | - | WP_022920373.1 | -
Iron (+2) transport in via permease (no H+) | Fe2+ [periplasm] → Fe2+ [cytosol] | several | - | WP_084617238.1 | -
Ferroxidase | 4 Fe2+ + 4 H+ + O2 → 4 Fe3+ + 2 H2O | periplasm | 1.16.3.1 | WP_022920011.1 or WP_040657706.1 | -
Salmochelin S4 transport secretion periplasm | H+ [periplasm] + Salmochelin-S4 [periplasm] → H+ [cytosol] + Salmochelin-S4 [extracellular space] | several | - | - | -
Sulfate transport in via proton symport (periplasm to cytoplasm) | H+ [periplasm] + Sulfate [periplasm] → H+ [cytosol] + Sulfate [cytosol] | several | - | - | -
Cadmium (Cd+2) ABC transporter (periplasm) | ATP [cytosol] + Cadmium [cytosol] + H2O [cytosol] → ADP [cytosol] + H+ [cytosol] + Phosphate [cytosol] + Cadmium [periplasm] | several | 3.6.3.46 | WP_022922611.1 or WP_084617250.1 | -
Cadmium (+2) transport in via permease (no H+) | Cadmium [periplasm] → Cadmium [cytosol] | several | - | WP_084617238.1 | -
Cadmium (Cd+2) transport out via proton antiport (periplasm) | Cadmium [cytosol] + H+ [periplasm] → H+ [cytosol] + Cadmium [periplasm] | several | - | WP_022920373.1 or WP_084617213.1 | -
Cobalt (Co+2) ABC transporter (periplasm) | ATP [cytosol] + Co2+ [cytosol] + H2O [cytosol] → ADP [cytosol] + H+ [cytosol] + Phosphate [cytosol] + Co2+ [periplasm] | several | - | WP_022922611.1 or WP_084617250.1 | -
Cobalt transport in via permease (no H+) | Co2+ [periplasm] → Co2+ [cytosol] | several | - | WP_084617238.1 | -
Cobalt (Co+2) transport out via proton antiport (periplasm) | Co2+ [cytosol] + H+ [periplasm] → H+ [cytosol] + Co2+ [periplasm] | several | - | WP_022920373.1 or WP_084617213.1 | -
Potassium transport in via proton symport (periplasm) | H+ [periplasm] + Potassium [periplasm] → H+ [cytosol] + Potassium [cytosol] | several | - | WP_022921115.1 | -
Potassium transport out via proton antiport (periplasm) | Potassium [cytosol] + H+ [periplasm] → H+ [cytosol] + Potassium [periplasm] | several | - | WP_022920254.1 or WP_084617636.1 | -
Manganese (Mn+2) transport out via proton antiport (periplasm) | Mn2+ [cytosol] + H+ [periplasm] → H+ [cytosol] + Mn2+ [periplasm] | several | - | WP_022920373.1 or WP_084617213.1 | -
Manganese transport in via permease (no H+) | Mn2+ [periplasm] → Mn2+ [cytosol] | several | - | WP_084617238.1 | -
Manganese Mn2 transport via ABC system periplasm | ATP [cytosol] + H2O [cytosol] + Mn2+ [periplasm] → ADP [cytosol] + H+ [cytosol] + Mn2+ [cytosol] + Phosphate [cytosol] | several | 3.6.3.35 | WP_022920742.1 and WP_022920743.1 and WP_051145482.1 | -
Nitrite transport in via proton symport, reversible (periplasm) | H+ [periplasm] + Nitrite [periplasm] ⇌ H+ [cytosol] + Nitrite [cytosol] | several | - | WP_022921994.1 | -
Nitrate transport in via nitrite antiport (periplasm) | Nitrite [cytosol] + Nitrate [periplasm] → Nitrate [cytosol] + Nitrite [periplasm] | several | - | - | -
Zinc (Zn+2) ABC transporter, efflux (periplasm) | ATP [cytosol] + H2O [cytosol] + Zinc [cytosol] → ADP [cytosol] + H+ [cytosol] + Phosphate [cytosol] + Zinc [periplasm] | several | 3.6.3.5 | WP_022922611.1 or WP_084617250.1 | -
Zinc transport in via permease (no H+) | Zinc [periplasm] → Zinc [cytosol] | several | - | WP_084617238.1 | -
Zinc (Zn+2) transport out via proton antiport (periplasm) | Zinc [cytosol] + H+ [periplasm] → H+ [cytosol] + Zinc [periplasm] | several | - | WP_022920373.1 or WP_084617213.1 | -
Zinc (Zn+2) transport via ABC system (periplasm) | ATP [cytosol] + H2O [cytosol] + Zinc [periplasm] → ADP [cytosol] + H+ [cytosol] + Phosphate [cytosol] + Zinc [cytosol] | several | 3.6.3.5 | WP_022920742.1 and WP_022920743.1 and WP_051145482.1 | -

Genes: WP_022922581.1, WP_022922611.1, WP_084617250.1, WP_022920373.1, WP_084617213.1, WP_084617238.1, WP_022920011.1, WP_040657706.1, WP_022922766.1, WP_022921115.1, WP_022920254.1, WP_084617636.1, WP_051145600.1, WP_022920742.1, WP_022920743.1, WP_051145482.1, WP_022922668.1, WP_022921994.1